Protein pupylation in Jiangella rhizosphaerae

Class: Protein modification. Proteins placed by automatic annotation (unreviewed entries).

Other members. Genes: pafA (DY240_02260, A0A418KWJ8)
